LPS core biosynthesis in Hymenobacter swuensis DY53

Class: Bacterial outer membrane biogenesis. Proteins placed by automatic annotation (unreviewed entries).

Member: lipid IVA 3-deoxy-D-manno-octulosonic acid transferase (EC 2.4.99.12). Genes: Hsw_2524 (W8EYD8)
  lipid IVA (E. coli) + CMP-3-deoxy-beta-D-manno-octulosonate = alpha-Kdo-(2->6)-lipid IVA (E. coli) + CMP + H(+) [RHEA:28066]
